Isoleucine, leucine, valine biosynthesis in Wujia chipingensis NSJ-4

Genome GCF_014337155.1 (Clostridia); 10 of 11 orthologous groups present.

- IlvA, Threonine deaminase (COG1171; EC 4.3.1.19): H9Q76_RS06430 (WP_021985570.1, 414 aa)
  L-threonine = 2-oxobutanoate + NH4(+)
- IlvB, Acetolactate synthase large subunit (COG0028; EC 2.2.1.6): H9Q76_RS05595 (WP_118373647.1, 560 aa)
  2 pyruvate + H(+) = (2S)-2-acetolactate + CO2
- IlvH, Acetolactate synthase small subunit (COG0440; EC 2.2.1.6): H9Q76_RS06360 (WP_117780176.1, 163 aa)
  2 pyruvate + H(+) = (2S)-2-acetolactate + CO2
- IlvC, Ketol-acid reductoisomerase (COG0059; EC 1.1.1.86): H9Q76_RS06365 (WP_021985583.1, 339 aa)
  (1) (2R)-2,3-dihydroxy-3-methylbutanoate + NADP(+) = (2S)-2-acetolactate + NADPH + H(+). (2) (2R,3R)-2,3-dihydroxy-3-methylpentanoate + NADP(+) = (S)-2-ethyl-2-hydroxy-3-oxobutanoate + NADPH + H(+)
- IlvD, Dihydroxyacid dehydratase (COG0129; EC 4.2.1.9): H9Q76_RS05590 (WP_021984313.1, 554 aa)
  (2R)-2,3-dihydroxy-3-methylbutanoate = 3-methyl-2-oxobutanoate + H2O
- LeuA, Isopropylmalate synthase (COG0119; EC 2.3.3.13): H9Q76_RS01105 (WP_117781740.1, 533 aa), H9Q76_RS02495 (WP_117781290.1, 556 aa), H9Q76_RS06995 (WP_118373301.1, 321 aa), H9Q76_RS12115 (WP_249321205.1, 456 aa)
  3-methyl-2-oxobutanoate + acetyl-CoA + H2O = (2S)-2-isopropylmalate + CoA + H(+)
- LeuC, 3-isopropylmalate dehydratase large subunit (COG0065; EC 4.2.1.33): H9Q76_RS05570 (WP_118545080.1, 420 aa)
  (2R,3S)-3-isopropylmalate = (2S)-2-isopropylmalate
- LeuD, 3-isopropylmalate dehydratase small subunit (COG0066; EC 4.2.1.33): H9Q76_RS05575 (WP_021984310.1, 163 aa)
  (2R,3S)-3-isopropylmalate = (2S)-2-isopropylmalate
- IlvE, Branched-chain amino acid aminotransferase (COG0115; EC 2.6.1.42): H9Q76_RS02405 (WP_117781301.1, 341 aa)
  L-leucine + 2-oxoglutarate = 4-methyl-2-oxopentanoate + L-glutamate
- AspB, Alanine aminotransferase (COG0436; EC 2.6.1.2): H9Q76_RS00125 (WP_117781154.1, 395 aa), H9Q76_RS01340 (WP_118671294.1, 392 aa), H9Q76_RS04095 (WP_118671350.1, 405 aa)
  L-alanine + 2-oxoglutarate = pyruvate + L-glutamate
Not found in this genome: TyrB (COG1448)
